# Carbohydrate metabolism > nucleotide sugar biosynthesis > GDP-L-fucose biosynthesis

Organism: Trochodendron aralioides
Source: MapMan bin assignment (PLAZA 5.0)

Carbohydrate metabolism > nucleotide sugar biosynthesis > GDP-L-fucose biosynthesis > de novo biosynthesis (4):
- TAR381G0223
- TAR383G0114
- TAR626G1850
- TAR628G1446

Carbohydrate metabolism > nucleotide sugar biosynthesis > GDP-L-fucose biosynthesis > salvage biosynthesis (1):
- TAR629G2477

Identifier: 3.13.2
Parent bin: Carbohydrate metabolism > nucleotide sugar biosynthesis
Child terms with annotated genes: Carbohydrate metabolism > nucleotide sugar biosynthesis > GDP-L-fucose biosynthesis > de novo biosynthesis (4); Carbohydrate metabolism > nucleotide sugar biosynthesis > GDP-L-fucose biosynthesis > salvage biosynthesis (1)
